Organism: Nocardia asteroides NBRC 15531. Proteins placed by automatic annotation (unreviewed entries).

Sub-pathway: sn-glycerol 3-phosphate from glycerol
Step 1 of 1: glycerol kinase (EC 2.7.1.30). Genes: glpK (NCAST_37_00130, U5EMW6), glpK (NCAST_37_00730, U5EN18), glpK (NCAST_37_00110, U5ERG0)
  glycerol + ATP = sn-glycerol 3-phosphate + ADP + H(+) [RHEA:21644]

Pathway: glycerol degradation via glycerol kinase pathway (polyol metabolism) in Nocardia asteroides NBRC 15531.
